One subsystem of EMBL GEMs Micromonospora avicenniae DSM 45758, a genome-scale metabolic model of Micromonospora avicenniae DSM 45758: 3 reactions and 2 genes.
The model file names no subsystems; reactions are grouped by the subsystem or pathway that their identifiers have in BiGG, VMH, KEGG or MetaCyc, so a group may be only a fragment of its pathway.

reaction | equation | compartment | EC | gene rule | PMID
HPA permease | H+ [periplasm] + 3 Hydroxyphenylacetic acid [periplasm] -> H+ [cytosol] + 3 Hydroxyphenylacetic acid [cytosol] | several | - | WP_076469894.1 | -
HPA monooxygenase | H+ + NADH + O2 + 3 Hydroxyphenylacetic acid -> H2O + NAD+ + 3-4-Dihydroxyphenylacetate | cytosol | 1.14.14.9 | - | -
Phenylacetic acid transport via outer membrane porin | Phenylacetic acid [extracellular space] <-> Phenylacetic acid [periplasm] | several | - | WP_076470056.1 | -

Subsystem: Aromatic Acid Breakdown